One subsystem of EMBL GEMs Streptococcus marmotae HTS5, a genome-scale metabolic model of Streptococcus marmotae HTS5: 10 reactions and 9 genes.
The model file names no subsystems; reactions are grouped by the subsystem or pathway that their identifiers have in BiGG, VMH, KEGG or MetaCyc, so a group may be only a fragment of its pathway.

- ATP [cytosol] + H2O [cytosol] + Calcium [extracellular space] → ADP [cytosol] + Calcium [cytosol] + H+ [cytosol] + Phosphate [cytosol]. Calcium transport via ABC system (EC 3.6.3.8), encoded by WP_067089242.1.
- 2 H+ [cytosol] + 0.5 O2 [cytosol] + Ubiquinol-8 [cytosol] → H2O [cytosol] + Ubiquinone-8 [cytosol] + 2 H+ [periplasm]. Cytochrome oxidase bd (ubiquinol-8: 2 protons) (periplasm), no gene assigned.
- Glycerol 3-phosphate + Ubiquinone-8 → Dihydroxyacetone phosphate + Ubiquinol-8 in the cytosol. Glycerol-3-phosphate dehydrogenase (ubiquinone-8), encoded by WP_067089999.1.
- H+ + NADPH + Ubiquinone-8 → NADP+ + Ubiquinol-8 in the cytosol. NADPH Quinone Reductase (Ubiquinone-8), encoded by WP_067090037.1.
- H+ + NADPH + Ubiquinone → NADP+ + Ubiquinol in the cytosol. QRr, encoded by WP_067090037.1.
- H+ + NADPH + Oxidized thioredoxin → NADP+ + Reduced thioredoxin in the cytosol. Thioredoxin reductase (NADPH) (EC 1.8.1.9), encoded by WP_067086361.1 or WP_067087067.1 or WP_067087294.1 or WP_067088746.1 or (WP_067086921.1 and WP_067088746.1) or (WP_067087935.1 and WP_067088746.1).
- 2-Demethylmenaquinol 8 [cytosol] + Dimethyl sulfoxide [extracellular space] → 2-Demethylmenaquinone 8 [cytosol] + Dimethyl sulfide [extracellular space] + H2O [extracellular space]. Dimethyl sulfoxide reductase (Demethylmenaquinol 8), no gene assigned.
- 2-Demethylmenaquinone 8 + Glycerol 3-phosphate → 2-Demethylmenaquinol 8 + Dihydroxyacetone phosphate in the cytosol. Glycerol-3-phosphate dehydrogenase (demethylmenaquinone-8) (EC 1.1.99.5), encoded by WP_067089999.1.
- Glycerol 3-phosphate + Menaquinone 8 → Dihydroxyacetone phosphate + Menaquinol 8 in the cytosol. Glycerol-3-phosphate dehydrogenase (menaquinone-8), encoded by WP_067089999.1.
- 2 H+ [cytosol] + Menaquinol 8 [cytosol] + Nitrate [cytosol] → H2O [cytosol] + Menaquinone 8 [cytosol] + Nitrite [cytosol] + 2 H+ [extracellular space]. Nitrate reductase (Menaquinol-8), no gene assigned.

Subsystem: Oxidative Phosphorylation